Organism: Paracoccus alkanivorans. Proteins placed by automatic annotation (unreviewed entries).

Sub-pathway: cob(II)yrinate a,c-diamide from precorrin-2 (aerobic route)
Step 9 of 10: hydrogenobyrinic acid a,c-diamide synthase (glutamine-hydrolyzing) (EC 6.3.5.9). Genes: cobB (C9E81_19420, A0A3M0M314)
  hydrogenobyrinate + 2 L-glutamine + 2 ATP + 2 H2O = hydrogenobyrinate a,c-diamide + 2 L-glutamate + 2 ADP + 2 phosphate + 2 H(+) [RHEA:12544]

Sub-pathway: adenosylcobalamin from cob(II)yrinate a,c-diamide
Step 2 of 7: corrinoid adenosyltransferase (EC 2.5.1.17). Genes: cobO (C9E81_05105, A0A3M0MXJ2)
  2 cob(II)yrinate a,c diamide + reduced [electron-transfer flavoprotein] + 2 ATP = 2 adenosylcob(III)yrinate a,c-diamide + 2 triphosphate + oxidized [electron-transfer flavoprotein] + 3 H(+) [RHEA:11528]
  2 cob(II)alamin + reduced [electron-transfer flavoprotein] + 2 ATP = 2 adenosylcob(III)alamin + 2 triphosphate + oxidized [electron-transfer flavoprotein] + 3 H(+) [RHEA:28671]
Step 2 of 7: corrinoid adenosyltransferase (EC 2.5.1.17). Genes: C9E81_06245 (A0A3M0MKV6)
  2 cob(II)alamin + reduced [electron-transfer flavoprotein] + 2 ATP = 2 adenosylcob(III)alamin + 2 triphosphate + oxidized [electron-transfer flavoprotein] + 3 H(+) [RHEA:28671]
  2 cob(II)yrinate a,c diamide + reduced [electron-transfer flavoprotein] + 2 ATP = 2 adenosylcob(III)yrinate a,c-diamide + 2 triphosphate + oxidized [electron-transfer flavoprotein] + 3 H(+) [RHEA:11528]
Step 5 of 7: adenosylcobinamide-phosphate guanylyltransferase (EC 2.7.7.62); adenosylcobinamide kinase (EC 2.7.1.156). Genes: C9E81_05230 (A0A3M0MEU8)
  adenosylcob(III)inamide phosphate + GTP + H(+) = adenosylcob(III)inamide-GDP + diphosphate [RHEA:22712]
  adenosylcob(III)inamide + ATP = adenosylcob(III)inamide phosphate + ADP + H(+) [RHEA:15769]
  adenosylcob(III)inamide + GTP = adenosylcob(III)inamide phosphate + GDP + H(+) [RHEA:15765]
Step 7 of 7: adenosylcobinamide-GDP ribazoletransferase (EC 2.7.8.26). Genes: cobS (C9E81_05220, A0A3M0MXK7)
  alpha-ribazole + adenosylcob(III)inamide-GDP = adenosylcob(III)alamin + GMP + H(+) [RHEA:16049]
  alpha-ribazole 5'-phosphate + adenosylcob(III)inamide-GDP = adenosylcob(III)alamin 5'-phosphate + GMP + H(+) [RHEA:23560]

Not placed at a step:
Member: threonine-phosphate decarboxylase (EC 4.1.1.81). Genes: C9E81_16915 (A0A3M0M744)
  O-phospho-L-threonine + H(+) = (R)-1-aminopropan-2-yl phosphate + CO2 [RHEA:11492]
Other members. Genes: C9E81_08735 (A0A3M0MC34), C9E81_08730 (A0A3M0MCJ3), cbiE (C9E81_08750, A0A3M0MDB1), cobJ (C9E81_08740, A0A3M0MDY3), cobD (C9E81_07210, A0A3M0MFH3), C9E81_08745 (A0A3M0MG57), cobQ (C9E81_03300, A0A3M0MK02), cobM (C9E81_08760, A0A3M0MVH9)

Pathway: adenosylcobalamin biosynthesis (cofactor biosynthesis) in Paracoccus alkanivorans.
